A KEGG organism pathway
Organism: Xanthomonas phaseoli (Prokaryotes > Bacteria > other Gammaproteobacteria > Xanthomonas)
Derived from the reference map by orthology, which does not show that the pathway is active here.

## Reactions
* 1-Hydroxymethylnaphthalene => 1-Naphthaldehyde. 1-Hydroxymethylnaphthalene + NAD+ <=> 1-Naphthaldehyde + NADH + H+ (R06917, EC 1.1.1.1). Catalysed by alcohol dehydrogenase: XppCFBP6546P_21735 (XppCFBP6546_21735); S-(hydroxymethyl)glutathione dehydrogenase / alcohol dehydrogenase: XppCFBP6546P_08360 (XppCFBP6546_08360), XppCFBP6546P_16600 (XppCFBP6546_16600).
* (2-Naphthyl)methanol => 2-Naphthaldehyde. (2-Naphthyl)methanol + NAD+ <=> 2-Naphthaldehyde + NADH + H+ (R06927, EC 1.1.1.1). Catalysed by alcohol dehydrogenase: XppCFBP6546P_21735; S-(hydroxymethyl)glutathione dehydrogenase / alcohol dehydrogenase: XppCFBP6546P_08360, XppCFBP6546P_16600.

## Compounds on the reference map, across all species
Catechol; Succinyl-CoA; 2,5-Dihydroxybenzoate; Salicylate; Naphthalene; (2-Naphthyl)methanol; 2,3-Dihydroxytoluene; Naphthalene-1,2-diol; 1-Hydroxy-2-naphthoate; cis-1,2-Dihydronaphthalene-1,2-diol; Salicylaldehyde; trans-o-Hydroxybenzylidenepyruvate; 2-Hydroxychromene-2-carboxylate; 4-Methylcatechol; 1-Methylnaphthalene; cis-1,2-Dihydroxy-1,2-dihydro-8-methylnaphthalene; 1,2-Dihydroxy-8-methylnaphthalene; 2-Hydroxy-8-methylchromene-2-carboxylate; 2-Hydroxy-3-methylbenzalpyruvate; 3-Methylsalicylaldehyde; 3-Methylsalicylate; 1-Hydroxymethylnaphthalene; 1-Naphthaldehyde; 1-Naphthoic acid; cis-1,2-Dihydroxy-1,2-dihydro-8-carboxynaphthalene; 1,2-Dihydroxy-8-carboxynaphthalene; 2-Carboxy-2-hydroxy-8-carboxychromene; 2-Hydroxy-3-carboxybenzalpyruvate; 3-Formylsalicylic acid; 2-Hydroxyisophthalic acid; 2-Methylnaphthalene; 2-Naphthaldehyde; 4-Formylsalicylic acid; 2-Naphthoic acid; cis-1,2-Dihydroxy-1,2-dihydro-7-methylnaphthalene; 4-Methylsalicylate; cis-1,2-Dihydroxy-1,2-dihydro-7-hydroxymethylnaphthalene; 1,2-Dihydroxy-7-hydroxymethylnaphthalene; 2-Hydroxy-7-hydroxymethylchromene-2-carboxylate; 2-Hydroxy-4-hydroxymethylbenzalpyruvate; 4-Hydroxymethylsalicylaldehyde; 4-Hydroxymethylsalicylate; 4-Hydroxymethylcatechol; 5,6,7,8-Tetrahydro-2-naphthoic acid; cis-2-Carboxycyclohexyl-acetic acid; Decahydro-2-naphthoic acid; Tetralin; 2-Naphtylmethylsuccinic acid; Naphthyl-2-methyl-succinyl-CoA; Naphthyl-2-methylene-succinyl-CoA; Naphthyl-2-hydroxymethyl-succinyl CoA; Naphthyl-2-oxomethyl-succinyl-CoA; 2-Naphthoyl-CoA; 1,6-Naphthalenedisulfonic acid; 2,6-Naphthalenedisulfonic acid; 1,2-Dihydroxynaphthalene-6-sulfonate; (Z)-4-(2-Hydroxy-5-sulfonatophenyl)-2-oxo-3-butenoate; 5-Sulfosalicylate; 1-Naphthalenesulfonic acid; 2-Naphthalenesulfonic acid

This pathway is Naphthalene degradation - Xanthomonas phaseoli.
KEGG pathway xph00626
Class: Metabolism > Xenobiotics biodegradation and metabolism

## Related pathways
* Tyrosine metabolism; Benzoate degradation; Xylene degradation
